Organism: Actinoplanes octamycinicus. Proteins placed by automatic annotation (unreviewed entries).

Sub-pathway: L-threonine from L-aspartate
Step 1 of 5: aspartate kinase (EC 2.7.2.4). Genes: BJY16_001317 (A0A7W7GT99)
  L-aspartate + ATP = 4-phospho-L-aspartate + ADP [RHEA:23776]
Step 2 of 5: aspartate-semialdehyde dehydrogenase (EC 1.2.1.11). Genes: BJY16_001316 (A0A7W7GTC2), asd (BJY16_003077, A0A7W7GWI5)
  L-aspartate 4-semialdehyde + phosphate + NADP(+) = 4-phospho-L-aspartate + NADPH + H(+) [RHEA:24284]
Step 3 of 5: homoserine dehydrogenase (EC 1.1.1.3). Genes: BJY16_000661 (A0A7W7GS02)
  L-homoserine + NAD(+) = L-aspartate 4-semialdehyde + NADH + H(+) [RHEA:15757]
  L-homoserine + NADP(+) = L-aspartate 4-semialdehyde + NADPH + H(+) [RHEA:15761]
Step 4 of 5: homoserine kinase (EC 2.7.1.39). Genes: thrB (BJY16_000655, A0A7W7GRX5)
  L-homoserine + ATP = O-phospho-L-homoserine + ADP + H(+) [RHEA:13985]
Step 5 of 5: threonine synthase (EC 4.2.3.1). Genes: BJY16_000659 (A0A7W7GS05)
  O-phospho-L-homoserine + H2O = L-threonine + phosphate [RHEA:10840]

Pathway: L-threonine biosynthesis (amino-acid biosynthesis) in Actinoplanes octamycinicus.
